Organism: Beta vulgaris subsp. vulgaris
Source: MapMan bin assignment (MapMan store resource 534)

Genes assigned to this bin (1):
- bv2_029610_jhpg

MapMan bin: RNA processing > RNA modification > tRNA maturation > tRNA thiolation CTU1-URM1 pathway > CTU1-CTU2 tRNA thiouridylase complex > component CTU1
Identifier: 16.2.4.13.4.1
Parent bin: RNA processing > RNA modification > tRNA maturation > tRNA thiolation CTU1-URM1 pathway > CTU1-CTU2 tRNA thiouridylase complex
